XMP biosynthesis via de novo pathway in Lachnospira pectinoschiza

Class: Purine metabolism. Proteins placed by automatic annotation (unreviewed entries).

Sub-pathway: XMP from IMP
Step 1 of 1: IMP dehydrogenase (EC 1.1.1.205). Genes: guaB (SAMN05216544_2201, A0A1G9ZMA7)
  IMP + NAD(+) + H2O = XMP + NADH + H(+) [RHEA:11708]
